JAK-STAT signaling pathway - Meriones unguiculatus (Mongolian gerbil)
KEGG pathway mun04630
Organism: Meriones unguiculatus (Mongolian gerbil) (Eukaryotes > Animals > Mammals > Rodents)
Projected from a reference pathway through KEGG orthologs, so not all of it need apply to this organism.
Class: Environmental Information Processing > Signal transduction

The Janus kinase/signal transducers and activators of transcription (JAK/STAT) pathway is one of a handful of pleiotropic cascades used to transduce a multitude of signals for development and homeostasis in animals, from humans to flies. In mammals, the JAK/STAT pathway is the principal signaling mechanism for a wide array of cytokines and growth factors. Following the binding of cytokines to their cognate receptor, STATs are activated by members of the JAK family of tyrosine kinases. Once activated, they dimerize and translocate to the nucleus and modulate the expression of target genes. In addition to the activation of STATs, JAKs mediate the recruitment of other molecules such as the MAP kinases, PI3 kinase etc. These molecules process downstream signals via the Ras-Raf-MAP kinase and PI3 kinase pathways which results in the activation of additional transcription factors.

Interactions and regulation (reference wiring, genes placed by orthology)
  Key: -> activation, -| inhibition, => induced expression, =| repressed expression, --- binding, -+- dissociation, ..> indirect effect, -/- lost interaction, ... state change.
  Il2 group (Il2, Il4, Il7, Il9, Il15, Il21, Tslp, 110560079 [IL2]) -> the complex of Il2ra group (Il2ra, Il2rb, Il2rg, Il4r, Il9r, Il15ra, Il21r) + Jak1/Jak3
  the complex of Il2ra group + Jak1/Jak3 -> Stat1 group (Stat1, Stat3, Stat6, 110550874 [STAT5A], 110550889 [STAT5B]) (phosphorylation)
  Stat1 group ... Stat1 group
  Stat1 group => Cish; Socs1 group (Socs1, Socs2, Socs3, Socs4, Socs5, Socs7, Socs6); Bcl2; Bcl2l1; Mcl1; Pim1; Myc; Ccnd1/Ccnd2/Ccnd3; Cdkn1a; 110559600 [AOX] group (110559600 [AOX], 110559602 [AOX], 110559604 [AOX], 110559605 [AOX]); Gfap
  Cish -| Stat1 group; 110550874 [STAT5A]/110550889 [STAT5B]; Stat1/Stat3/Stat6; Stat3; Stat3/Stat4; Stat3/110550874 [STAT5A]/110550889 [STAT5B]; Stat1/Stat2; Stat1/Stat3
  Stat3 ... Stat3
  Stat3 => Cish; Socs1 group; Bcl2; Bcl2l1; Mcl1; Pim1; Myc; Ccnd1/Ccnd2/Ccnd3; Cdkn1a; 110559600 [AOX] group; Gfap
  Socs1 group -| Jak1/Jak3; Jak2; the complex of Jak1/Jak2 + Tyk2; the complex of Jak1/Jak3 + Tyk2; the complex of Jak2 + Tyk2; the complex of Jak1 + Tyk2; Jak1/Jak2
  Jak1/Jak3 -> Ptpn11; Pik3cb group (Pik3cb, Pik3ca, Pik3cd, Pik3r2, Pik3r1, Pik3r3) (phosphorylation)
  Pik3cb group -> Akt2/Akt1/Akt3 (indirect effect)
  Akt2/Akt1/Akt3 -> Mtor (indirect effect)
  the complex of Jak1/Jak3 + Tyk2 -> Ptpn11; Pik3cb group (phosphorylation)
  the complex of Jak1/Jak2 + Tyk2 -> Ptpn11; Pik3cb group (phosphorylation)
  Jak2 -> Ptpn11; Pik3cb group (phosphorylation)
  the complex of Jak1 + Tyk2 -> Ptpn11; Pik3cb group (phosphorylation)
  the complex of Jak2 + Tyk2 -> Ptpn11; Pik3cb group (phosphorylation)
  Jak1/Jak2 -> Ptpn11; Pik3cb group (phosphorylation)
  Stat1/Stat3/Stat6 ... Stat1/Stat3/Stat6
  Stat1/Stat3/Stat6 => Cish; Socs1 group; Bcl2; Bcl2l1; Mcl1; Pim1; Myc; Ccnd1/Ccnd2/Ccnd3; Cdkn1a; 110559600 [AOX] group; Gfap
  110550874 [STAT5A]/110550889 [STAT5B] ... 110550874 [STAT5A]/110550889 [STAT5B]
  110550874 [STAT5A]/110550889 [STAT5B] => Cish; Socs1 group; Bcl2; Bcl2l1; Mcl1; Pim1; Myc; Ccnd1/Ccnd2/Ccnd3; Cdkn1a; 110559600 [AOX] group; Gfap
  Stat1/Stat2 ... Stat1/Stat2
  Stat1/Stat2 => Cish; Socs1 group; Bcl2; Bcl2l1; Mcl1; Pim1; Myc; Ccnd1/Ccnd2/Ccnd3; Cdkn1a; 110559600 [AOX] group; Gfap
  Stat3/110550874 [STAT5A]/110550889 [STAT5B] ... Stat3/110550874 [STAT5A]/110550889 [STAT5B]
  Stat3/110550874 [STAT5A]/110550889 [STAT5B] => Cish; Socs1 group; Bcl2; Bcl2l1; Mcl1; Pim1; Myc; Ccnd1/Ccnd2/Ccnd3; Cdkn1a; 110559600 [AOX] group; Gfap
  Stat3/Stat4 ... Stat3/Stat4
  Stat3/Stat4 => Cish; Socs1 group; Bcl2; Bcl2l1; Mcl1; Pim1; Myc; Ccnd1/Ccnd2/Ccnd3; Cdkn1a; 110559600 [AOX] group; Gfap
  Stat1/Stat3 ... Stat1/Stat3
  Stat1/Stat3 => Cish; Socs1 group; Bcl2; Bcl2l1; Mcl1; Pim1; Myc; Ccnd1/Ccnd2/Ccnd3; Cdkn1a; 110559600 [AOX] group; Gfap
  Stat1/Stat3 ... Stat1/Stat3
  Stat1/Stat3 => Cish; Socs1 group; Bcl2; Bcl2l1; Mcl1; Pim1; Myc; Ccnd1/Ccnd2/Ccnd3; Cdkn1a; 110559600 [AOX] group; Gfap
  Ptpn2 -| Jak1/Jak3; Jak2; the complex of Jak1/Jak2 + Tyk2; the complex of Jak1/Jak3 + Tyk2; the complex of Jak2 + Tyk2; the complex of Jak1 + Tyk2; Jak1/Jak2 (dephosphorylation)
  Ptpn6 -| Jak1/Jak3; Jak2; the complex of Jak1/Jak2 + Tyk2; the complex of Jak1/Jak3 + Tyk2; the complex of Jak2 + Tyk2; the complex of Jak1 + Tyk2; Jak1/Jak2 (dephosphorylation)
  Stam2/Stam -> Jak1/Jak3; Jak2; the complex of Jak1/Jak2 + Tyk2; the complex of Jak1/Jak3 + Tyk2; the complex of Jak2 + Tyk2; the complex of Jak1 + Tyk2; Jak1/Jak2
  Il5/Csf2/110561719 [IL3] -> the complex of Jak2 + Il3ra group (Il3ra, Il5ra, Csf2rb, 110566611 [CSF2RA])
  the complex of Jak2 + Il3ra group -> 110550874 [STAT5A]/110550889 [STAT5B] (phosphorylation)
  Il6 group (Il6, Il11, Il13, Il27, Il31, Osm, Lif, Cntf, Clcf1, 110559789 [CTF1], 110559794 [CTF2]) -> the complex of Jak1/Jak2 + Il4r group (Il4r, Il6st, Il11ra, Il13ra1, Il13ra2, Il27ra, Il31ra, Lifr, Cntfr) + Tyk2
  the complex of Jak1/Jak2 + Il4r group + Tyk2 -> Stat1/Stat3/Stat6 (phosphorylation)
  Il10 group (Il10, Il19, Il22, Il20, Il24) -> the complex of Il10ra group (Il10ra, Il10rb, Il20ra, Il20rb, Il22ra1, Il22ra2) + Jak1/Jak3 + Tyk2
  the complex of Il10ra group + Jak1/Jak3 + Tyk2 -> Stat3 (phosphorylation)
  Ptpn2 -| Stat1 group; 110550874 [STAT5A]/110550889 [STAT5B]; Stat1/Stat3/Stat6; Stat3; Stat3/Stat4; Stat3/110550874 [STAT5A]/110550889 [STAT5B]; Stat1/Stat2; Stat1/Stat3 (dephosphorylation)
  Pias1 group (Pias1, Pias2, Pias3, Pias4, 110562520 [PIAS2]) -| Stat1 group; 110550874 [STAT5A]/110550889 [STAT5B]; Stat1/Stat3/Stat6; Stat3; Stat3/Stat4; Stat3/110550874 [STAT5A]/110550889 [STAT5B]; Stat1/Stat2; Stat1/Stat3
  Il12a/Il12b/Il23a -> the complex of Jak2 + Il12rb1/Il12rb2/Il23r + Tyk2
  the complex of Jak2 + Il12rb1/Il12rb2/Il23r + Tyk2 -> Stat3/Stat4 (phosphorylation)
  Epo group (Epo, Thpo, Csf3, Lep, 110547057 [GH], 110542666 [PRL], 110542667 [PRL], 110543443 [PRL], 110563396 [PRL], 110563397 [PRL], 110563905 [PRL], 110564591 [PRL], 110564593 [PRL], 110564594 [PRL]) -> the complex of Jak2 + Epor group (Epor, Ghr, Prlr, Mpl, Csf3r, Lepr)
  the complex of Jak2 + Epor group -> Stat3/110550874 [STAT5A]/110550889 [STAT5B] (phosphorylation)
  Ifnb1 group (Ifnb1, Ifne, Ifnk, 110543198 [IFNA], 110543200 [IFNA], 110544130 [IFNA], 110544619 [IFNA], 132646742 [IFNA], 132646744 [IFNA], 132646745 [IFNA], 132646746 [IFNA], 132646775 [IFNA], 110552536 [IFNL2_3], 132647077 [IFNL2_3]) -> the complex of Jak1 + Ifnar1 group (Ifnar1, Ifnar2, Ifnlr1, Il10rb) + Tyk2
  the complex of Jak1 + Ifnar1 group + Tyk2 -> Stat1/Stat2 (phosphorylation)
  Crebbp/Ep300 -> Stat1 group; 110550874 [STAT5A]/110550889 [STAT5B]; Stat1/Stat3/Stat6; Stat3; Stat3/Stat4; Stat3/110550874 [STAT5A]/110550889 [STAT5B]; Stat1/Stat2; Stat1/Stat3
  Fhl1/110561957 [FHL1] ubiquitinates Stat1 group, 110550874 [STAT5A]/110550889 [STAT5B], Stat1/Stat3/Stat6, Stat3, Stat3/Stat4, Stat3/110550874 [STAT5A]/110550889 [STAT5B], Stat1/Stat2 and Stat1/Stat3
  Ifng -> the complex of Jak1/Jak2 + Ifngr1/Ifngr2
  the complex of Jak1/Jak2 + Ifngr1/Ifngr2 -> Stat1/Stat3 (phosphorylation)
  Egf/Pdgfa/Pdgfb -> the complex of Jak1/Jak2 + Egfr/Pdgfra/Pdgfrb
  the complex of Jak1/Jak2 + Egfr/Pdgfra/Pdgfrb -> Stat1/Stat3 (phosphorylation)
  Irf9 --- Stat1/Stat2
  the complex of Grb2 + Ptpn11 -> Sos1/Sos2
  Sos1/Sos2 -> Hras
  Hras -> Raf1

Genes
  Il20ra (110539321): interleukin-20 receptor subunit alpha [K05136]
  Il23r (110539462): interleukin-23 receptor [K05065]
  Il6 (110539463): interleukin-6 [K05405]
  Egfr (110539539): epidermal growth factor receptor [K04361; EC 2.7.10.1]
  Csf3r (110540287): granulocyte colony-stimulating factor receptor [K05061]
  Il13ra2 (110540890): interleukin-13 receptor subunit alpha-2 [K05077]
  Ifnb1 (110541303): interferon beta [K05415]
  Ifngr2 (110541673): interferon gamma receptor 2 [K05133]
  Ifnar2 (110541888): interferon alpha/beta receptor 2 [K05131]
  Il10rb (110541906): interleukin-10 receptor subunit beta [K05135]
  Ifnar1 (110541917): interferon alpha/beta receptor 1 isoform X1 [K05130]
  110542666: prolactin [K05439]
  110542667: prolactin [K05439]
  110543198: interferon alpha [K05414]
  110543200: interferon alpha [K05414]
  110543443: prolactin [K05439]
  Ifne (110543506): interferon epsilon [K05442]
  Il3ra (110543786): interleukin-3 receptor subunit alpha isoform X1 [K04737]
  110544130: interferon alpha [K05414]
  110544619: interferon alpha [K05414]
  Il31 (110545309): interleukin-31 [K22631]
  Ifnlr1 (110545417): interferon lambda receptor 1 [K05140]
  Il22ra1 (110545421): interleukin-22 receptor subunit alpha-1 [K05138]
  Gfap (110545655): glial fibrillary acidic protein isoform X1 [K05640]
  Il27ra (110545804): interleukin-27 receptor subunit alpha [K19598]
  Il2 (110545874): interleukin-2 [K05429]
  Il21 (110545880): interleukin-21 [K05434]
  Crebbp (110545943): CREB-binding protein isoform X1 [K04498; EC 2.3.1.48]
  Ptpn11 (110546380): tyrosine-protein phosphatase non-receptor type 11 isoform X1 [K07293; EC 3.1.3.48]
  Cdkn1a (110546586): cyclin-dependent kinase inhibitor 1 isoform X2 [K06625]
  Pim1 (110546587): serine/threonine-protein kinase pim-1 [K04702; EC 2.7.11.1]
  Il6st (110546647): interleukin-6 receptor subunit beta isoform X1 [K05060]
  Il31ra (110546653): interleukin-31 receptor subunit alpha [K22630]
  Pdgfrb (110546695): platelet-derived growth factor receptor beta [K05089; EC 2.7.10.1]
  Ccnd1 (110546940): G1/S-specific cyclin-D1 isoform X2 [K04503]
  Jak2 (110547004): tyrosine-protein kinase JAK2 [K04447; EC 2.7.10.2]
  110547057: growth hormone [K05438]
  Sos1 (110547073): son of sevenless homolog 1 isoform X1 [K03099]
  Il11ra (110547120): interleukin-11 receptor subunit alpha isoform X4 [K05056]
  Cntfr (110547128): ciliary neurotrophic factor receptor subunit alpha isoform X1 [K05059]
  Grb2 (110547825): growth factor receptor-bound protein 2 [K04364]
  Il27 (110547944): interleukin-27 subunit alpha isoform X1 [K22629]
  Mtor (110548161): serine/threonine-protein kinase mTOR [K07203; EC 2.7.11.1]
  Pik3cb (110548394): phosphatidylinositol 4,5-bisphosphate 3-kinase catalytic subunit beta isoform isoform X1 [K00922; EC 2.7.1.153]
  Il12b (110548438): interleukin-12 subunit beta [K05425]
  Csf2rb (110548450): cytokine receptor common subunit beta [K04738]
  Il2rb (110548465): interleukin-2 receptor subunit beta [K05069]
  Ptpn6 (110548584): tyrosine-protein phosphatase non-receptor type 6 isoform X1 [K05697; EC 3.1.3.48]
  Ccnd2 (110548628): G1/S-specific cyclin-D2 [K10151]
  Il5 (110548757): interleukin-5 [K05428]
  Il4 (110548759): interleukin-4 [K05430]
  Il13 (110548783): interleukin-13 [K05435]
  Il10ra (110549113): interleukin-10 receptor subunit alpha isoform X1 [K05134]
  Pik3r2 (110549145): phosphatidylinositol 3-kinase regulatory subunit beta [K02649]
  Jak3 (110549202): tyrosine-protein kinase JAK3 [K11218; EC 2.7.10.2]
  Il12rb1 (110549207): interleukin-12 receptor subunit beta-1 isoform X1 [K05063]
  Thpo (110549398): thrombopoietin isoform X1 [K06854]
  Bcl2l1 (110550083): bcl-2-like protein 1 isoform X1 [K04570]
  Ccnd3 (110550225): G1/S-specific cyclin-D3 [K10152]
  Il20 (110550303): interleukin-20 isoform X1 [K22667]
  Il19 (110550306): interleukin-19 [K05444]
  Il24 (110550316): interleukin-24 isoform X1 [K22668]
  Socs3 (110550317): suppressor of cytokine signaling 3 [K04696]
  Il10 (110550319): interleukin-10 [K05443]
  Pias1 (110550529): E3 SUMO-protein ligase PIAS1 isoform X1 [K04706; EC 2.3.2.-]
  Pdgfa (110550699): platelet-derived growth factor subunit A isoform X3 [K04359]
  Raf1 (110550814): RAF proto-oncogene serine/threonine-protein kinase isoform X2 [K04366; EC 2.7.11.1]
  110550874: signal transducer and activator of transcription 5A [K11223]
  110550889: signal transducer and activator of transcription 5B [K11224]
  Stat3 (110550916): signal transducer and activator of transcription 3 isoform X1 [K04692]
  Socs4 (110550951): suppressor of cytokine signaling 4 [K04697]
  Ifnk (110551847): interferon kappa [K05441]
  Stat1 (110552020): signal transducer and activator of transcription 1-alpha/beta isoform X1 [K11220]
  Stat4 (110552026): signal transducer and activator of transcription 4 [K11222]
  Epor (110552478): erythropoietin receptor isoform X1 [K05079]
  110552536: interferon lambda 2/3 [K22669]
  Mpl (110552930): thrombopoietin receptor isoform X1 [K05082]
  Egf (110553196): pro-epidermal growth factor [K04357]
  Pik3r1 (110553683): phosphatidylinositol 3-kinase regulatory subunit alpha isoform X1 [K02649]
  Hras (110553931): GTPase HRas isoform X1 [K02833]
  Ep300 (110554089): histone acetyltransferase p300 [K04498; EC 2.3.1.48]
  Socs7 (110554277): suppressor of cytokine signaling 7 isoform X1 [K04699]
  Il20rb (110555020): interleukin-20 receptor subunit beta [K05137]
  Socs1 (110555271): suppressor of cytokine signaling 1 [K04694]
  Jak1 (110555551): tyrosine-protein kinase JAK1 [K11217; EC 2.7.10.2]
  Pias4 (110555610): E3 SUMO-protein ligase PIAS4 [K16065; EC 2.3.2.27]
  Il12rb2 (110555653): interleukin-12 receptor subunit beta-2 isoform X1 [K05064]
  Tyk2 (110555765): non-receptor tyrosine-protein kinase TYK2 isoform X1 [K11219; EC 2.7.10.2]
  Il5ra (110555889): interleukin-5 receptor subunit alpha [K05067]
  Pik3ca (110556252): phosphatidylinositol 4,5-bisphosphate 3-kinase catalytic subunit alpha isoform [K00922; EC 2.7.1.153]
  Il7 (110556314): interleukin-7 [K05431]
  Irf9 (110556519): interferon regulatory factor 9 isoform X1 [K04693]
  Mcl1 (110556651): induced myeloid leukemia cell differentiation protein Mcl-1 [K02539]
  Akt2 (110556719): RAC-beta serine/threonine-protein kinase isoform X1 [K04456; EC 2.7.11.1]
  Epo (110556771): erythropoietin isoform X2 [K05437]
  Il15ra (110556898): interleukin-15 receptor subunit alpha isoform X1 [K05074]
  Il2ra (110556899): interleukin-2 receptor subunit alpha [K05068]
  Sos2 (110556913): son of sevenless homolog 2 isoform X1 [K03099]
  Il9 (110557059): interleukin-9 [K05432]
  Il12a (110557307): interleukin-12 subunit alpha [K05406]
  Lifr (110557587): leukemia inhibitory factor receptor [K05058]
  Ifngr1 (110557641): interferon gamma receptor 1 [K05132]
  Il22ra2 (110557644): interleukin-22 receptor subunit alpha-2 isoform X3 [K05139]
  Bcl2 (110557800): apoptosis regulator Bcl-2 [K02161]
  Pdgfb (110557819): platelet-derived growth factor subunit B isoform X1 [K17386]
  Lif (110557820): leukemia inhibitory factor isoform X1 [K05419]
  Osm (110557889): oncostatin-M isoform X2 [K05418]
  Pdgfra (110558105): platelet-derived growth factor receptor alpha [K04363; EC 2.7.10.1]
  Csf3 (110558489): granulocyte colony-stimulating factor [K05423]
  Akt1 (110558966): RAC-alpha serine/threonine-protein kinase [K04456; EC 2.7.11.1]
  Lepr (110559039): leptin receptor isoform X1 [K05062]
  Stam2 (110559375): signal transducing adapter molecule 2 [K04705]
  Il23a (110559386): interleukin-23 subunit alpha [K05426]
  Stat2 (110559388): signal transducer and activator of transcription 2 isoform X1 [K11221]
  110559600: aldehyde oxidase 1 [K00157; EC 1.2.3.1]
  110559602: aldehyde oxidase 3 [K00157; EC 1.2.3.1]
  110559604: aldehyde oxidase 2 [K00157; EC 1.2.3.1]
  110559605: aldehyde oxidase 4 isoform X1 [K00157; EC 1.2.3.1]
  110559789: cardiotrophin 1 [K05422]
  110559794: cardiotrophin 2 [K24382]
  Myc (110560064): myc proto-oncogene protein [K04377]
  110560079: interleukin 2 [K05429]
  Pias3 (110560313): E3 SUMO-protein ligase PIAS3 isoform X1 [K16064; EC 2.3.2.-]
  Clcf1 (110560353): cardiotrophin-like cytokine factor 1 isoform X2 [K05421]
  Il11 (110561070): interleukin-11 [K05417]
  Il9r (110561264): interleukin-9 receptor isoform X1 [K05073]
  Stat6 (110561573): signal transducer and activator of transcription 6 isoform X2 [K11225]
  Csf2 (110561713): granulocyte-macrophage colony-stimulating factor [K05427]
  110561719: interleukin 3 [K04736]
  Stam (110561775): signal transducing adapter molecule 1 [K04705]
  Il22 (110561826): interleukin-22 [K05445]
  Ifng (110561827): interferon gamma [K04687]
  Socs5 (110561838): suppressor of cytokine signaling 5 [K04698]
  110561957: four and a half LIM domains protein 1-like [K14365]
  110562520: E3 SUMO-protein ligase PIAS2-like [K16063; EC 2.3.2.-]
  Socs6 (110562654): suppressor of cytokine signaling 6 [K04699]
  Ptpn2 (110562689): tyrosine-protein phosphatase non-receptor type 2 isoform X2 [K18026; EC 3.1.3.48]
  Il15 (110562738): interleukin-15 isoform X1 [K05433]
  Socs2 (110562882): suppressor of cytokine signaling 2 isoform X1 [K04695]
  Lep (110562957): leptin [K05424]
  110563396: prolactin [K05439]
  110563397: prolactin [K05439]
  Pik3r3 (110563512): phosphatidylinositol 3-kinase regulatory subunit gamma isoform X1 [K02649]
  Ghr (110563813): growth hormone receptor [K05080]
  110563905: prolactin [K05439]
  Cish (110564569): cytokine-inducible SH2-containing protein isoform X1 [K04701]
  110564591: prolactin [K05439]
  110564593: prolactin [K05439]
  110564594: prolactin [K05439]
  Il4r (110564641): interleukin-4 receptor subunit alpha isoform X1 [K05071]
  Il21r (110564645): interleukin-21 receptor [K05075]
  Il2rg (110564656): cytokine receptor common subunit gamma [K05070]
  Pias2 (110564806): E3 SUMO-protein ligase PIAS2 isoform X2 [K16063; EC 2.3.2.-]
  Akt3 (110564898): RAC-gamma serine/threonine-protein kinase isoform X1 [K04456; EC 2.7.11.1]
  Pik3cd (110565112): phosphatidylinositol 4,5-bisphosphate 3-kinase catalytic subunit delta isoform isoform X1 [K00922; EC 2.7.1.153]
  Tslp (110565470): thymic stromal lymphopoietin [K05436]
  Cntf (110565759): ciliary neurotrophic factor [K05420]
  110566611: granulocyte-macrophage colony-stimulating factor receptor subunit alpha-like isoform X1 [K05066]
  Prlr (110566621): prolactin receptor isoform X1 [K05081]
  Il13ra1 (110566908): interleukin-13 receptor subunit alpha-1 isoform X3 [K05076]
  Fhl1 (110566913): four and a half LIM domains protein 1 isoform X1 [K14365]
  132646742: interferon alpha [K05414]
  132646744: interferon alpha [K05414]
  132646745: interferon alpha [K05414]
  132646746: interferon alpha [K05414]
  132646775: interferon alpha [K05414]
  132647077: interferon lambda 2/3 [K22669]

Related pathways
  MAPK signaling pathway; Cytokine-cytokine receptor interaction; Cell cycle; Ubiquitin mediated proteolysis; PI3K-Akt signaling pathway; Apoptosis
